Phosphotransferase system (PTS) - Bacillus siamensis
KEGG pathway bsia02060
Organism: Bacillus siamensis (Prokaryotes > Bacteria > Bacilli > Bacillus)
The steps and any description are KEGG's general ones. This genome's genes are matched to them by orthology.
Class: Environmental Information Processing > Membrane transport

Interactions and regulation (reference wiring, genes placed by orthology):
  ptsP activates CWD84_14415 [ptsH] by phosphorylation.
  CWD84_14415 [ptsH] activates CWD84_10770 [crr], CWD84_18120 [nagE], CWD84_01510 [scrA]/CWD84_20900 [scrA], the complex of CWD84_15265 [lacE] + CWD84_15260 [lacF], the complex of celB + CWD84_01235 [celA] + CWD84_01245 [celC], CWD84_19905 [cmtB]/CWD84_19910 [mtlA] and CWD84_14420 [ptsG] by phosphorylation.
  CWD84_10770 [crr] is linked to D-Glucose 6-phosphate (relation type not given).
  CWD84_14420 [ptsG] is linked to D-Glucose 6-phosphate (relation type not given).
  CWD84_18120 [nagE] is linked to N-Acetyl-D-glucosamine 6-phosphate (relation type not given).
  CWD84_10770 [crr] is linked to Maltose 6'-phosphate/D-Glucose 6-phosphate (relation type not given).
  CWD84_01510 [scrA]/CWD84_20900 [scrA] is linked to Sucrose 6-phosphate (relation type not given).
  CWD84_10770 [crr] is linked to Arbutin 6-phosphate/Salicin 6-phosphate/6-Phospho-beta-D-glucosyl-(1,4)-D-glucose (relation type not given).
  CWD84_10770 [crr] is linked to N-Acetylmuramic acid 6-phosphate (relation type not given).
  CWD84_10770 [crr] is linked to alpha,alpha'-Trehalose 6-phosphate (relation type not given).
  CWD84_19905 [cmtB]/CWD84_19910 [mtlA] is linked to D-Mannitol 1-phosphate (relation type not given).
  The complex of CWD84_15265 [lacE] + CWD84_15260 [lacF] is linked to Lactose 6'-phosphate (relation type not given).
  The complex of celB + CWD84_01235 [celA] + CWD84_01245 [celC] is linked to N,N'-Diacetylchitobiose 6'-phosphate/6-Phospho-beta-D-glucosyl-(1,4)-D-glucose (relation type not given).
  CWD84_14415 [ptsH] activates CWD84_14180 [fruA] by phosphorylation.
  D-Glucose is linked to CWD84_10770 [crr] (relation type not given).
  pfkB is linked to beta-D-Fructose 1,6-bisphosphate (relation type not given).
  N-Acetyl-D-glucosamine is linked to CWD84_18120 [nagE] (relation type not given).
  Maltose/D-Glucose is linked to CWD84_10770 [crr] (relation type not given).
  D-Glucose/D-Glucoside is linked to CWD84_14420 [ptsG] (relation type not given).
  Sucrose is linked to CWD84_01510 [scrA]/CWD84_20900 [scrA] (relation type not given).
  Arbutin/Salicin/Cellobiose is linked to CWD84_10770 [crr] (relation type not given).
  alpha,alpha-Trehalose is linked to CWD84_10770 [crr] (relation type not given).
  N-Acetylmuramate is linked to CWD84_10770 [crr] (relation type not given).
  Lactose is linked to the complex of CWD84_15265 [lacE] + CWD84_15260 [lacF] (relation type not given).
  Mannitol is linked to CWD84_19905 [cmtB]/CWD84_19910 [mtlA] (relation type not given).
  Cellobiose/Chitobiose is linked to the complex of celB + CWD84_01235 [celA] + CWD84_01245 [celC] (relation type not given).

Genes:
  ptsP (CWD84_14410): phosphoenolpyruvate--protein phosphotransferase [K08483; EC 2.7.3.9]
  CWD84_14415: phosphocarrier protein HPr [K02784]
  CWD84_14420: PTS glucose transporter subunit IICBA [K20118; EC 2.7.1.199]
  CWD84_10770: PTS glucose transporter subunit IIA [K02777; EC 2.7.1.-]
  CWD84_18120: PTS sugar transporter [K02804; EC 2.7.1.193]
  CWD84_01510: PTS sucrose transporter subunit IIBC [K02810; EC 2.7.1.211]
  CWD84_20900: PTS sugar transporter subunit IIC [K02810; EC 2.7.1.211]
  CWD84_17890: PTS alpha-glucoside transporter subunit IIBC [K02750; EC 2.7.1.208, 2.7.1.-]
  CWD84_19905: PTS mannitol transporter subunit IIA [K02798; EC 2.7.1.197]
  CWD84_19910: PTS mannitol transporter subunit IICBA [K02800; EC 2.7.1.197]
  CWD84_15260: PTS lactose/cellobiose transporter subunit IIA [K02786; EC 2.7.1.207]
  CWD84_15265: PTS lactose transporter subunit IIBC [K02788; EC 2.7.1.207]
  CWD84_01245: PTS lactose/cellobiose transporter subunit IIA [K02759; EC 2.7.1.196, 2.7.1.205]
  CWD84_01235: PTS sugar transporter subunit IIB [K02760; EC 2.7.1.196, 2.7.1.205]
  celB (CWD84_01240): PTS system, cellobiose-specific IIC component [K02761]
  celB (CWD84_01345): PTS system, cellobiose-specific IIC component [K02761]
  CWD84_14180: PTS fructose transporter subunit IIA [K02770; EC 2.7.1.202]
  pfkB (CWD84_14185): 1-phosphofructokinase [K00882; EC 2.7.1.56]
